Pathway: Terpenoid backbone biosynthesis - 'Nostoc azollae' 0708
KEGG pathway naz00900
Organism: 'Nostoc azollae' 0708 (Prokaryotes > Bacteria > Cyanobacteriota > Trichormus)
Derived from the reference map by orthology, which does not show that the pathway is active here.
Class: Metabolism > Metabolism of terpenoids and polyketides

Terpenoids, also known as isoprenoids, are a large class of natural products consisting of isoprene (C5) units. There are two biosynthetic pathways, the mevalonate pathway and the non-mevalonate pathway or the MEP/DOXP pathway, for the terpenoid building blocks: isopentenyl diphosphate (IPP) and dimethylallyl diphosphate (DMAPP). The action of prenyltransferases then generates higher-order building blocks: geranyl diphosphate (GPP), farsenyl diphosphate (FPP), and geranylgeranyl diphosphate (GGPP), which are the precursors of monoterpenoids (C10), sesquiterpenoids (C15), and diterpenoids (C20), respectively. Condensation of these building blocks gives rise to the precursors of sterols (C30) and carotenoids (C40). The MEP/DOXP pathway is absent in higher animals and fungi, but in green plants the MEP/DOXP and mevalonate pathways co-exist in separate cellular compartments. The MEP/DOXP pathway, operating in the plastids, is responsible for the formation of essential oil monoterpenes and linalyl acetate, some sesquiterpenes, diterpenes, and carotenoids and phytol. The mevalonate pathway, operating in the cytosol, gives rise to triterpenes, sterols, and most sesquiterpenes.

C5 isoprenoid biosynthesis, non-mevalonate pathway (module M00096, complete in this genome)
(1) D-Glyceraldehyde 3-phosphate + Pyruvate <=> 1-Deoxy-D-xylulose 5-phosphate. Pyruvate + D-Glyceraldehyde 3-phosphate <=> 1-Deoxy-D-xylulose 5-phosphate + CO2 (R05636, EC 2.2.1.7). Catalysed by 1-deoxy-D-xylulose-5-phosphate synthase: Aazo_4395.
(2) 1-Deoxy-D-xylulose 5-phosphate => 2-C-Methyl-D-erythritol 4-phosphate. 2-C-Methyl-D-erythritol 4-phosphate + NADP+ <=> 1-Deoxy-D-xylulose 5-phosphate + NADPH + H+ (R05688, EC 1.1.1.267). Catalysed by 1-deoxy-D-xylulose-5-phosphate reductoisomerase: Aazo_0646.
(3) 2-C-Methyl-D-erythritol 4-phosphate => 4-(Cytidine 5'-diphospho)-2-C-methyl-D-erythritol. 2-C-Methyl-D-erythritol 4-phosphate + CTP <=> 4-(Cytidine 5'-diphospho)-2-C-methyl-D-erythritol + Diphosphate (R05633, EC 2.7.7.60). Catalysed by 2-C-methyl-D-erythritol 4-phosphate cytidylyltransferase: Aazo_0309.
(4) 4-(Cytidine 5'-diphospho)-2-C-methyl-D-erythritol => 2-Phospho-4-(cytidine 5'-diphospho)-2-C-methyl-D-erythritol. 4-(Cytidine 5'-diphospho)-2-C-methyl-D-erythritol + ATP <=> 2-Phospho-4-(cytidine 5'-diphospho)-2-C-methyl-D-erythritol + ADP (R05634, EC 2.7.1.148). Catalysed by 4-diphosphocytidyl-2-C-methyl-D-erythritol kinase: Aazo_3809.
(5) 2-Phospho-4-(cytidine 5'-diphospho)-2-C-methyl-D-erythritol => 2-C-Methyl-D-erythritol 2,4-cyclodiphosphate. 2-Phospho-4-(cytidine 5'-diphospho)-2-C-methyl-D-erythritol <=> 2-C-Methyl-D-erythritol 2,4-cyclodiphosphate + CMP (R05637, EC 4.6.1.12). Catalysed by 2-C-methyl-D-erythritol 2,4-cyclodiphosphate synthase: Aazo_1174.
(6) 2-C-Methyl-D-erythritol 2,4-cyclodiphosphate => 1-Hydroxy-2-methyl-2-butenyl 4-diphosphate. 2-C-Methyl-D-erythritol 2,4-cyclodiphosphate + 2 Reduced ferredoxin <=> 1-Hydroxy-2-methyl-2-butenyl 4-diphosphate + H2O + 2 Oxidized ferredoxin (R08689, EC 1.17.7.1). Catalysed by (E)-4-hydroxy-3-methylbut-2-enyl-diphosphate synthase: Aazo_0299. Alternatively: 1-Hydroxy-2-methyl-2-butenyl 4-diphosphate + H2O + Oxidized flavodoxin <=> 2-C-Methyl-D-erythritol 2,4-cyclodiphosphate + Reduced flavodoxin (R10859, EC 1.17.7.3). Catalysed by (E)-4-hydroxy-3-methylbut-2-enyl-diphosphate synthase: Aazo_0299.
(7) 1-Hydroxy-2-methyl-2-butenyl 4-diphosphate => Isopentenyl diphosphate. 1-Hydroxy-2-methyl-2-butenyl 4-diphosphate + 2 Reduced ferredoxin + 2 H+ <=> Isopentenyl diphosphate + 2 Oxidized ferredoxin + H2O (R05884, EC 1.17.7.4). Catalysed by 4-hydroxy-3-methylbut-2-en-1-yl diphosphate reductase: Aazo_1257.
(8) Isopentenyl diphosphate <=> Dimethylallyl diphosphate (R01123, EC 5.3.3.2). Catalysed by isopentenyl-diphosphate Delta-isomerase: Aazo_4596.

Further reactions
- trans-Anhydromevalonate 5-phosphate => Isopentenyl phosphate. trans-Anhydromevalonate 5-phosphate <=> Isopentenyl phosphate + CO2 (R12895, EC 4.1.1.126). Catalysed by flavin prenyltransferase: Aazo_1801.
- 1-Hydroxy-2-methyl-2-butenyl 4-diphosphate => Dimethylallyl diphosphate. Dimethylallyl diphosphate + 2 Oxidized ferredoxin + H2O <=> 1-Hydroxy-2-methyl-2-butenyl 4-diphosphate + 2 Reduced ferredoxin + 2 H+ (R08210, EC 1.17.7.4). Catalysed by 4-hydroxy-3-methylbut-2-en-1-yl diphosphate reductase: Aazo_1257.
- Geranyl diphosphate => all-trans-Nonaprenyl diphosphate. Geranyl diphosphate + 7 Isopentenyl diphosphate <=> all-trans-Nonaprenyl diphosphate + 7 Diphosphate (R09250, EC 2.5.1.84). Catalysed by all-trans-nonaprenyl-diphosphate synthase: Aazo_0858.
- trans,trans-Farnesyl diphosphate => di-trans,poly-cis-Undecaprenyl diphosphate. trans,trans-Farnesyl diphosphate + 8 Isopentenyl diphosphate <=> di-trans,poly-cis-Undecaprenyl diphosphate + 8 Diphosphate (R06447, EC 2.5.1.31). Catalysed by undecaprenyl diphosphate synthase: Aazo_4734.
- Geranylgeranyl diphosphate => Phytyl diphosphate. Geranylgeranyl diphosphate + 3 H+ + 3 NADPH <=> Phytyl diphosphate + 3 NADP+ (R02063, EC 1.3.1.83). Catalysed by geranylgeranyl diphosphate/geranylgeranyl-bacteriochlorophyllide a reductase: Aazo_4038.
- Geranylgeranyl diphosphate => all-trans-Nonaprenyl diphosphate. Geranylgeranyl diphosphate + 5 Isopentenyl diphosphate <=> all-trans-Nonaprenyl diphosphate + 5 Diphosphate (R09251, EC 2.5.1.85). Catalysed by all-trans-nonaprenyl-diphosphate synthase: Aazo_0858.

Compounds on the reference map, across all species
Pyruvate; Acetyl-CoA; D-Glyceraldehyde 3-phosphate; Isopentenyl diphosphate; Dimethylallyl diphosphate; Acetoacetyl-CoA; Geranyl diphosphate; Geranylgeranyl diphosphate; (S)-3-Hydroxy-3-methylglutaryl-CoA; (R)-Mevalonate; trans,trans-Farnesyl diphosphate; (R)-5-Phosphomevalonate; (2E,6E)-Farnesol; (R)-5-Diphosphomevalonate; all-trans-Hexaprenyl diphosphate; cis-1,4-Polyisoprene; 2-trans,6-trans-Farnesal; all-trans-Nonaprenyl diphosphate; all-trans-Octaprenyl diphosphate; all-trans-Heptaprenyl diphosphate; Protein C-terminal S-farnesyl-L-cysteine; di-trans,poly-cis-Undecaprenyl diphosphate; Protein C-terminal S-farnesyl-L-cysteine methyl ester; Phytyl diphosphate; ditrans,polycis-Polyprenyl diphosphate; Polyprenol; 2-C-Methyl-D-erythritol 4-phosphate; 4-(Cytidine 5'-diphospho)-2-C-methyl-D-erythritol; 2-Phospho-4-(cytidine 5'-diphospho)-2-C-methyl-D-erythritol; 1-Deoxy-D-xylulose 5-phosphate; 2-C-Methyl-D-erythritol 2,4-cyclodiphosphate; 1-Hydroxy-2-methyl-2-butenyl 4-diphosphate; Isoprene; 2-cis,6-trans-Farnesyl diphosphate; all-trans-Decaprenyl diphosphate; trans,octacis-Decaprenyl diphosphate; Farnesylcysteine; 2-cis,6-cis-Farnesyl diphosphate; tritrans,heptacis-Undecaprenyl diphosphate; trans,polycis-Polyprenyl diphosphate; S-Farnesyl protein; trans,trans-Farnesyl phosphate; Isopentenyl phosphate; (R)-Mevalonate 3-phosphate; (R)-Mevalonate 3,5-bisphosphate; trans-Anhydromevalonate 5-phosphate

Modules complete in this genome
- C5 isoprenoid biosynthesis, non-mevalonate pathway (M00096)

Related pathways
- Glycolysis / Gluconeogenesis; Ubiquinone and other terpenoid-quinone biosynthesis; Cysteine and methionine metabolism; Carotenoid biosynthesis
